Isopentenyl diphosphate biosynthesis via mevalonate pathway in Danaus plexippus plexippus

Class: Isoprenoid biosynthesis. Proteins placed by automatic annotation (unreviewed entries).

Sub-pathway: isopentenyl diphosphate from (R)-mevalonate
Step 1 of 3: mevalonate kinase (EC 2.7.1.36). Genes: KGM_207113 (A0A212FMY0)
  (R)-mevalonate + ATP = (R)-5-phosphomevalonate + ADP + H(+) [RHEA:17065]

Not placed at a step:
Other members. Genes: KGM_202532 (A0A212FAT1)
